# Nitrotoluene degradation - Noviherbaspirillum sp. UKPF54
KEGG pathway nok00633
Organism: Noviherbaspirillum sp. UKPF54 (Prokaryotes > Bacteria > Betaproteobacteria > Noviherbaspirillum)
Genes are placed on KEGG's reference pathway by orthology. The organism may not use every step.
Class: Metabolism > Xenobiotics biodegradation and metabolism

Reactions:
  Trinitrotoluene => 4-Hydroxylamino-2,6-dinitrotoluene. Trinitrotoluene + 2 NADPH + 2 H+ <=> 4-Hydroxylamino-2,6-dinitrotoluene + 2 NADP+ + H2O (R08014, EC 1.-.-.-). Catalysed by N-ethylmaleimide reductase: FAY22_16330.
  Trinitrotoluene => 4-Hydroxylamino-2,6-dinitrotoluene. Trinitrotoluene + 2 NADH + 2 H+ <=> 4-Hydroxylamino-2,6-dinitrotoluene + 2 NAD+ + H2O (R08017, EC 1.-.-.-). Catalysed by N-ethylmaleimide reductase: FAY22_16330.
  Trinitrotoluene => 2-Hydroxylamino-4,6-dinitrotoluene. Trinitrotoluene + 2 NADH + 2 H+ <=> 2-Hydroxylamino-4,6-dinitrotoluene + 2 NAD+ + H2O (R08042, EC 1.-.-.-). Catalysed by N-ethylmaleimide reductase: FAY22_16330.
